Organism: Beta vulgaris
Source: MapMan bin assignment (PLAZA 5.0)

Genes assigned to this bin (1):
- EL10Ac5g10739

MapMan bin: Coenzyme metabolism > iron-sulfur cluster assembly machinery > mitochondrial ISC system > assembly phase > scaffold protein (ISU)
Identifier: 7.11.2.1.2
Parent bin: Coenzyme metabolism > iron-sulfur cluster assembly machinery > mitochondrial ISC system > assembly phase
